Organism: Nocardioides anomalus. Proteins placed by automatic annotation (unreviewed entries).

Sub-pathway: UDP-N-acetyl-alpha-D-glucosamine from N-acetyl-alpha-D-glucosamine 1-phosphate
Step 1 of 1: UDP-N-acetylglucosamine diphosphorylase (EC 2.7.7.23); glucosamine-1-phosphate N-acetyltransferase (EC 2.3.1.157). Genes: glmU (G5V58_17995, A0A6G6WL53)
  N-acetyl-alpha-D-glucosamine 1-phosphate + UTP + H(+) = UDP-N-acetyl-alpha-D-glucosamine + diphosphate [RHEA:13509]
  alpha-D-glucosamine 1-phosphate + acetyl-CoA = N-acetyl-alpha-D-glucosamine 1-phosphate + CoA + H(+) [RHEA:13725]

Pathway: UDP-N-acetyl-alpha-D-glucosamine biosynthesis (nucleotide-sugar biosynthesis) in Nocardioides anomalus.
